Regulon: Sevir.3G136200 targets
Species: Setaria viridis
Database: PlantRegMap
Method: promoter motif matches that lie in conserved elements or pass the FunTFBS conservation filter

Targets with a functional binding site (FunTFBS) (27):
Sevir.1G001000, Sevir.1G066200, Sevir.1G067300, Sevir.1G330200, Sevir.2G057700, Sevir.2G163200, Sevir.2G356600, Sevir.2G433600, Sevir.2G433700, Sevir.3G062400, Sevir.4G101400, Sevir.4G211100, Sevir.4G256600, Sevir.4G283000, Sevir.5G074900, Sevir.5G314200, Sevir.5G450600, Sevir.6G133200, Sevir.6G166600, Sevir.8G217400, Sevir.9G104900, Sevir.9G132400, Sevir.9G394300, Sevir.9G462300, Sevir.9G554100,
Sevir.9G569800, Sevir.9G569900

Targets with a motif in a conserved element (106):
Sevir.1G024300, Sevir.1G029500, Sevir.1G049500, Sevir.1G056900, Sevir.1G183800, Sevir.1G225300, Sevir.1G230600, Sevir.1G312000, Sevir.1G339700, Sevir.1G355200, Sevir.2G050500, Sevir.2G137300, Sevir.2G139700, Sevir.2G167800, Sevir.2G173900, Sevir.2G201900, Sevir.2G210700, Sevir.2G241800, Sevir.2G254000, Sevir.2G261500, Sevir.2G265800, Sevir.2G338200, Sevir.2G362900, Sevir.2G386600, Sevir.2G386700,
Sevir.2G389800, Sevir.2G406100, Sevir.2G428300, Sevir.2G428500, Sevir.3G006600, Sevir.3G015800, Sevir.3G118800, Sevir.3G160600, Sevir.3G201400, Sevir.3G214300, Sevir.3G221700, Sevir.3G232600, Sevir.3G236500, Sevir.3G250700, Sevir.3G404800, Sevir.3G425900, Sevir.4G050800, Sevir.4G083800, Sevir.4G160100, Sevir.4G209700, Sevir.4G210600, Sevir.4G217600, Sevir.4G260100, Sevir.4G290600, Sevir.5G113800,
Sevir.5G129600, Sevir.5G214300, Sevir.5G216500, Sevir.5G282700, Sevir.5G283200, Sevir.5G300500, Sevir.5G300600, Sevir.5G307500, Sevir.5G322500, Sevir.5G324700, Sevir.5G340400, Sevir.5G360800, Sevir.5G387200, Sevir.5G391200, Sevir.5G392600, Sevir.5G400000, Sevir.5G403400, Sevir.5G447000, Sevir.5G459800, Sevir.5G466400, Sevir.6G103600, Sevir.7G168100, Sevir.7G169600, Sevir.7G171200, Sevir.7G218200,
Sevir.7G228800, Sevir.7G260600, Sevir.7G292800, Sevir.7G300400, Sevir.7G311400, Sevir.7G311500, Sevir.7G317800, Sevir.8G074000, Sevir.8G080700, Sevir.9G078100, Sevir.9G084100, Sevir.9G142200, Sevir.9G171600, Sevir.9G206500, Sevir.9G216400, Sevir.9G235100, Sevir.9G265500, Sevir.9G320200, Sevir.9G349400, Sevir.9G385700, Sevir.9G400200, Sevir.9G415100, Sevir.9G454500, Sevir.9G454600, Sevir.9G464200,
Sevir.9G469600, Sevir.9G475400, Sevir.9G492800, Sevir.9G545200, Sevir.9G553300, Sevir.9G571900
